FMN biosynthesis in Sphingobium cloacae

Class: Cofactor biosynthesis. Proteins placed by automatic annotation (unreviewed entries).

Sub-pathway: FMN from riboflavin (ATP route)
Step 1 of 1: riboflavin kinase (EC 2.7.1.26); FAD synthase (EC 2.7.7.2). Genes: SCLO_1008640 (A0A1E1F086)
  riboflavin + ATP = FMN + ADP + H(+) [RHEA:14357]
  FMN + ATP + H(+) = FAD + diphosphate [RHEA:17237]
